A KEGG organism pathway
Organism: Myotis daubentonii (Daubenton's bat) (Eukaryotes > Animals > Mammals > Chiroptera)
The steps and any description are KEGG's general ones. This genome's genes are matched to them by orthology.

## Interactions and regulation (reference wiring, genes placed by orthology)
  MYC induces expression of CCND2.
  ITGAL/ITGB2 binds ICAM1.
  ICAM1 activates HRAS/KRAS/NRAS.
  HRAS/KRAS/NRAS activates MAP2K1/MAP2K2.
  MAP2K1/MAP2K2 activates MAPK1/MAPK3.
  ICAM1 binds ITGAL/ITGB2.
  CALR indirectly activates Calcium cation.
  Calcium cation activates PPP3CB group (PPP3CB, PPP3CA, PPP3CC, PPP3R2, PPP3R1).
  PPP3CB group activates NFATC1 group (NFATC1, NFATC2, NFATC3, NFATC4) by dephosphorylation.
  NFATC1 group induces expression of IL2.
  CANX indirectly activates Calcium cation.
  IL2RB/IL2RG activates JAK1/JAK3.
  JAK1/JAK3 activates STAT5B/132218650 [STAT5A] by phosphorylation.
  STAT5B/132218650 [STAT5A] induces expression of IL2.
  B2M binds 132216039 [MHC1].
  FDPS indirectly activates HRAS/KRAS/NRAS.
  CDKN2B inhibits the complex of CDK4 + CCND1/CCND2/CCND3.
  The complex of CDK4 + CCND1/CCND2/CCND3 phosphorylates RB1.
  RB1 dissociates from E2F1/E2F2/E2F3.
  MAD1L1 activates the complex of BUB1B + 132241960 [MAD2] + BUB3.
  132241960 [MAD2] inhibits CDC20/132218653 [CDC20].
  BUB1B inhibits JUN.
  JUN induces expression of MMP7.
  ANAPC1 group (ANAPC1, ANAPC2, CDC27, ANAPC4, ANAPC5, CDC16, ANAPC7, CDC23, ANAPC10, CDC26, ANAPC13, ANAPC15, ANAPC16, 132227841 [APC6], 132211703 [APC13]) inhibits PTTG1 and CCNB2 by ubiquitination.
  PTTG1 inhibits ESPL1.
  ATM/ATR activates CHEK1/CHEK2 by phosphorylation.
  CHEK1/CHEK2 activates TP53 by phosphorylation.
  TP53 induces expression of CDKN1A.
  CDKN1A inhibits the complex of CCNA1 group (CCNA1, CCNA2, CCNE1, CCNE2) + CDK2.
  The complex of CCNA1 group + CDK2 phosphorylates RB1.
  132211858 [CDKN2A] inhibits the complex of CDK4 + CCND1/CCND2/CCND3.
  TNF activates TNFRSF1A.
  TNFRSF1A indirectly activates MAP3K1 and MAP3K3.
  MAP3K3 activates the complex of IKBKB + IKBKG + CHUK by phosphorylation.
  The complex of IKBKB + IKBKG + CHUK phosphorylates NFKBIA.
  NFKBIA dissociates from NFKB1/RELA.
  NFKB1/RELA induces expression of IL2, IL2RA, IL15, IL15RA, IL6, CSF2, LTA, BCL2L1 and XIAP.
  MAP3K1 activates MAP2K4 by phosphorylation.
  MAP2K4 activates MAPK8/MAPK10/MAPK9 by phosphorylation.
  MAPK8/MAPK10/MAPK9 activates JUN by phosphorylation.
  IL1R1/IL1R2 indirectly activates MAP3K3.
  PIK3R3 group (PIK3R3, PIK3R1, PIK3R2, PIK3CB, PIK3CA, PIK3CD) activates Phosphatidylinositol-3,4,5-trisphosphate.
  Phosphatidylinositol-3,4,5-trisphosphate activates AKT2 group (AKT2, AKT3, AKT1, 132234607 [AKT]).
  AKT2 group indirectly activates JUN and the complex of IKBKB + IKBKG + CHUK.
  DLG1 activates PTEN.
  PTEN inhibits Phosphatidylinositol-3,4,5-trisphosphate.
  CD3D/CD3E/CD3G indirectly activates MAP3K3.
  LTBR indirectly activates MAP3K14.
  MAP3K14 activates CHUK by phosphorylation.
  CHUK activates RELB/NFKB2.
  RELB/NFKB2 induces expression of IL2, IL2RA, IL15, IL15RA, IL6, CSF2, LTA, BCL2L1 and XIAP.
  CD40 indirectly activates MAP3K14.
  TNFRSF13C indirectly activates MAP3K14.
  IKBKG activates CHUK.
  TGFB1/TGFB2/TGFB3 activates TGFBR1/TGFBR2.
  TGFBR1/TGFBR2 activates SMAD2/SMAD3 by phosphorylation.
  ADCY1 group (ADCY1, ADCY2, ADCY3, ADCY4, ADCY5, ADCY6, ADCY7, ADCY8, ADCY9) activates 3',5'-Cyclic AMP.
  3',5'-Cyclic AMP activates PRKACB/PRKACA.
  PRKACB/PRKACA activates CREB1 group (CREB1, CREB3, CREB3L4, CREB3L3, CREB3L1, CREB3L2, ATF2, ATF4, CREB5, ATF6B) by phosphorylation.
  CREB1 group induces expression of CCND1.
  The complex of SRF + ELK4 group (ELK4, ELK1, SPI1, ETS1, ETS2) induces expression of FOS, EGR1, FOSL1 and EGR2.
  TCF3 induces expression of POLB, LCK, BAX and CDKN2C.
  MYC induces expression of TERT.

## Genes
  FDPS (132221169): farnesyl diphosphate synthase [K00787; EC 2.5.1.1, 2.5.1.10]
  PIK3CB (132215517): phosphatidylinositol 4,5-bisphosphate 3-kinase catalytic subunit beta isoform isoform X1 [K00922; EC 2.7.1.153]
  PIK3CA (132230128): phosphatidylinositol 4,5-bisphosphate 3-kinase catalytic subunit alpha isoform isoform X1 [K00922; EC 2.7.1.153]
  PIK3CD (132231710): phosphatidylinositol 4,5-bisphosphate 3-kinase catalytic subunit delta isoform isoform X1 [K00922; EC 2.7.1.153]
  PTEN (132214965): phosphatidylinositol 3,4,5-trisphosphate 3-phosphatase and dual-specificity protein phosphatase PTEN isoform X1 [K01110; EC 3.1.3.16, 3.1.3.48, 3.1.3.67]
  MMP7 (132240622): matrix metalloproteinase-7 (matrilysin, uterine) [K01397; EC 3.4.24.23]
  CDK4 (132227827): cyclin-dependent kinase 4 isoform X1 [K02089; EC 2.7.11.22]
  BAX (132216620): apoptosis regulator BAX [K02159]
  BUB3 (132214470): cell cycle arrest protein BUB3 [K02180]
  CDK2 (132227734): cyclin-dependent kinase 2 [K02206; EC 2.7.11.22]
  CHEK1 (132221590): serine/threonine-protein kinase CHEK1 [K02216; EC 2.7.11.1]
  POLB (132228603): DNA polymerase beta [K02330; EC 2.7.7.7, 4.2.99.-]
  ESPL1 (132227665): separase [K02365; EC 3.4.22.49]
  132241960: mitotic spindle assembly checkpoint protein MAD2A-like [K02537]
  NFKB1 (132215694): nuclear factor NF-kappa-B p105 subunit isoform X1 [K02580]
  PIK3R3 (132231240): phosphatidylinositol 3-kinase regulatory subunit gamma isoform X1 [K02649]
  PIK3R1 (132233575): phosphatidylinositol 3-kinase regulatory subunit alpha isoform X1 [K02649]
  PIK3R2 (132234815): phosphatidylinositol 3-kinase regulatory subunit beta [K02649]
  ETS1 (132221950): protein C-ets-1 isoform X1 [K02678]
  HRAS (132241831): GTPase HRas isoform X1 [K02833]
  TBPL2 (132217383): transcription initiation factor TFIID TATA-box-binding protein [K03120]
  TBP (132236684): transcription initiation factor TFIID TATA-box-binding protein [K03120]
  TBPL1 (132236905): transcription initiation factor TFIID TATA-box-binding protein [K03120]
  TNF (132236583): tumor necrosis factor [K03156]
  TNFRSF1A (132227181): tumor necrosis factor receptor superfamily member 1A [K03158]
  LTBR (132227182): tumor necrosis factor receptor superfamily member 3 isoform X1 [K03159]
  CD40 (132239872): tumor necrosis factor receptor superfamily member 5 isoform X1 [K03160]
  ANAPC1 (132213089): anaphase-promoting complex subunit 1 [K03348]
  ANAPC2 (132212605): anaphase-promoting complex subunit 2 [K03349]
  CDC27 (132218546): anaphase-promoting complex subunit 3 [K03350]
  ANAPC4 (132220667): anaphase-promoting complex subunit 4 [K03351]
  ANAPC5 (132222145): anaphase-promoting complex subunit 5 [K03352]
  132227841: anaphase-promoting complex subunit 6 [K03353]
  CDC16 (132228578): anaphase-promoting complex subunit 6 [K03353]
  ANAPC7 (132222013): anaphase-promoting complex subunit 7 [K03354]
  CDC23 (132235689): anaphase-promoting complex subunit 8 [K03355]
  ANAPC10 (132235494): anaphase-promoting complex subunit 10 [K03357]
  CDC26 (132212291): anaphase-promoting complex subunit 12 [K03359]
  132218653: LOW QUALITY PROTEIN: cell division cycle protein 20 homolog [K03363]
  CDC20 (132231176): cell division cycle protein 20 homolog [K03363]
  PRKACB (132230901): cAMP-dependent protein kinase catalytic subunit beta isoform X1 [K04345; EC 2.7.11.11]
  PRKACA (132234959): cAMP-dependent protein kinase catalytic subunit alpha [K04345; EC 2.7.11.11]
  PPP3CB (132214826): serine/threonine-protein phosphatase 2B catalytic subunit beta isoform isoform X1 [K04348; EC 3.1.3.16]
  PPP3CA (132215747): protein phosphatase 3 catalytic subunit alpha isoform X1 [K04348; EC 3.1.3.16]
  PPP3CC (132234728): serine/threonine-protein phosphatase 2B catalytic subunit gamma isoform isoform X1 [K04348; EC 3.1.3.16]
  MAP2K1 (132235370): dual specificity mitogen-activated protein kinase kinase 1 [K04368; EC 2.7.12.2]
  MAP2K2 (132235183): dual specificity mitogen-activated protein kinase kinase 2 isoform X1 [K04369; EC 2.7.12.2]
  MAPK1 (132222289): mitogen-activated protein kinase 1 [K04371; EC 2.7.11.24]
  MAPK3 (132232782): mitogen-activated protein kinase 3 [K04371; EC 2.7.11.24]
  ATF4 (132226928): cyclic AMP-dependent transcription factor ATF-4 [K04374]
  ELK1 (132224555): ETS domain-containing protein Elk-1 isoform X1 [K04375]
  ELK4 (132220464): ETS domain-containing protein Elk-4 isoform X1 [K04376]
  MYC (132219747): myc proto-oncogene protein [K04377]
  SRF (132237302): serum response factor [K04378]
  FOS (132231259): protein c-Fos [K04379]
  IL1R1 (132212977): LOW QUALITY PROTEIN: interleukin-1 receptor type 1 [K04386]
  IL1R2 (132212979): interleukin-1 receptor type 2 isoform X1 [K04387]
  TGFBR2 (132215631): TGF-beta receptor type-2 isoform X1 [K04388; EC 2.7.11.30]
  MAP3K1 (132233809): mitogen-activated protein kinase kinase kinase 1 isoform X1 [K04416; EC 2.7.11.25]
  MAP3K3 (132218565): mitogen-activated protein kinase kinase kinase 3 isoform X1 [K04421; EC 2.7.11.25]
  MAP2K4 (132217995): dual specificity mitogen-activated protein kinase kinase 4 isoform X1 [K04430; EC 2.7.12.2]
  MAPK8 (132214715): mitogen-activated protein kinase 8 isoform X1 [K04440; EC 2.7.11.24]
  MAPK10 (132216708): mitogen-activated protein kinase 10 isoform X1 [K04440; EC 2.7.11.24]
  MAPK9 (132234601): mitogen-activated protein kinase 9 isoform X1 [K04440; EC 2.7.11.24]
  NFATC1 (132239710): nuclear factor of activated T-cells, cytoplasmic 1 isoform X1 [K04446]
  JUN (132231012): transcription factor Jun [K04448]
  ATF2 (132238509): cyclic AMP-dependent transcription factor ATF-2 isoform X1 [K04450]
  TP53 (132218058): cellular tumor antigen p53 isoform X1 [K04451]
  AKT2 (132216889): RAC-beta serine/threonine-protein kinase [K04456; EC 2.7.11.1]
  AKT3 (132222407): RAC-gamma serine/threonine-protein kinase isoform X1 [K04456; EC 2.7.11.1]
  AKT1 (132228444): LOW QUALITY PROTEIN: RAC-alpha serine/threonine-protein kinase [K04456; EC 2.7.11.1]
  132234607: RAC serine/threonine-protein kinase [K04456; EC 2.7.11.1]
  MAP3K14 (132218783): mitogen-activated protein kinase kinase kinase 14 isoform X1 [K04466; EC 2.7.11.25]
  CHUK (132214229): inhibitor of nuclear factor kappa-B kinase subunit alpha isoform X1 [K04467; EC 2.7.11.10]
  NFKB2 (132214277): nuclear factor NF-kappa-B p100 subunit isoform X1 [K04469]
  EP300 (132226911): histone acetyltransferase p300 isoform X1 [K04498; EC 2.3.1.48]
  CREBBP (132233019): CREB-binding protein isoform X1 [K04498; EC 2.3.1.48]
  SMAD2 (132240000): mothers against decapentaplegic homolog 2 [K04500]
  SMAD4 (132240023): mothers against decapentaplegic homolog 4 [K04501]
  FOSL1 (132241397): fos-related antigen 1 isoform X1 [K04502]
  CCND1 (132241301): G1/S-specific cyclin-D1 isoform X1 [K04503]
  BCL2L1 (132239491): bcl-2-like protein 1 [K04570]
  TGFBR1 (132212192): TGF-beta receptor type-1 isoform X1 [K04674; EC 2.7.11.30]
  CDKN2B (132211857): cyclin-dependent kinase inhibitor 2B [K04685]
  XIAP (132224354): E3 ubiquitin-protein ligase XIAP [K04725; EC 2.3.2.27]
  ATM (132240592): serine-protein kinase ATM isoform X1 [K04728; EC 2.7.11.1]
  NFKBIA (132241763): NF-kappa-B inhibitor alpha [K04734]
  RELA (132241412): transcription factor p65 isoform X1 [K04735]
  IL2RA (132215392): interleukin-2 receptor subunit alpha [K05068]
  IL2RB (132227010): (RefSeq) interleukin-2 receptor subunit beta [K05069]
  IL2RG (132224060): (RefSeq) cytokine receptor common subunit gamma isoform X1 [K05070]
  IL15RA (132215367): (RefSeq) interleukin-15 receptor subunit alpha isoform X1 [K05074]
  TNFRSF13C (132225837): tumor necrosis factor receptor superfamily member 13C isoform X1 [K05151]
  IL6 (132243029): interleukin-6 [K05405]
  CSF2 (132234319): granulocyte-macrophage colony-stimulating factor [K05427]
  IL2 (132234311): interleukin-2 [K05429]
  IL15 (132235501): interleukin 15 [K05433]
  LTA (132237516): lymphotoxin-alpha isoform X1 [K05468]
  ITGAL (132232747): integrin alpha-L isoform X1 [K05718]
  TSPO (132225833): translocator protein [K05770]
  TSPO2 (132236554): translocator protein [K05770]
  LCK (132231371): tyrosine-protein kinase Lck isoform X1 [K05856; EC 2.7.10.2]
  VDAC1 (132235649): voltage-dependent anion channel protein 1 [K05862]
  132211526: solute carrier family 25 (mitochondrial adenine nucleotide translocator), member 4/5/6/31 [K05863]
  SLC25A6 (132224881): solute carrier family 25 (mitochondrial adenine nucleotide translocator), member 4/5/6/31 [K05863]
  SLC25A5 (132225095): solute carrier family 25 (mitochondrial adenine nucleotide translocator), member 4/5/6/31 [K05863]
  SLC25A4 (132228740): solute carrier family 25 (mitochondrial adenine nucleotide translocator), member 4/5/6/31 [K05863]
  SLC25A31 (132234306): solute carrier family 25 (mitochondrial adenine nucleotide translocator), member 4/5/6/31 [K05863]
  CREB1 (132238165): cyclic AMP-responsive element-binding protein 1 isoform X1 [K05870]
  KAT2B (132215603): histone acetyltransferase [K06062; EC 2.3.1.48]
  KAT2A (132218644): histone acetyltransferase [K06062; EC 2.3.1.48]
  PPP3R2 (132212793): calcineurin subunit B type 2 [K06268]
  PPP3R1 (132213277): calcineurin subunit B type 1 isoform X1 [K06268]
  TLN1 (132212126): talin-1 isoform X1 [K06271]
  TLN2 (132236077): talin-2 isoform X1 [K06271]
  CD3D (132240484): T-cell surface glycoprotein CD3 delta chain [K06450]
  CD3E (132240485): T-cell surface glycoprotein CD3 epsilon chain [K06451]
  CD3G (132240482): T-cell surface glycoprotein CD3 gamma chain [K06452]
  CD4 (132227208): T-cell surface glycoprotein CD4 isoform X1 [K06454]
  ITGB2 (132229971): integrin beta-2 isoform X1 [K06464]
  ICAM1 (132235070): intercellular adhesion molecule 1 isoform X1 [K06490]
  RB1 (132228354): retinoblastoma-associated protein [K06618]
  E2F3 (132230766): transcription factor E2F3 [K06620]
  132211858: cyclin-dependent kinase inhibitor 2A [K06621]
  CDKN2C (132231105): cyclin-dependent kinase inhibitor 2C [K06622]
  CDKN1A (132237414): cyclin-dependent kinase inhibitor 1 [K06625]
  CCNE1 (132217634): G1/S-specific cyclin-E1 [K06626]
  CCNE2 (132219712): G1/S-specific cyclin-E1 [K06626]
  CCNA1 (132228233): cyclin-A [K06627]
  CCNA2 (132234576): cyclin-A [K06627]
  PTTG1 (132235926): securin [K06635]
  BUB1B (132239118): mitotic checkpoint serine/threonine-protein kinase BUB1 beta [K06637; EC 2.7.11.1]
  ATR (132230599): serine/threonine-protein kinase ATR [K06640; EC 2.7.11.1]
  CHEK2 (132221612): serine/threonine-protein kinase CHEK2 [K06641; EC 2.7.11.1]
  MAD1L1 (132236050): mitotic spindle assembly checkpoint protein MAD1 [K06679]
  NRP1 (132243137): neuropilin 1 [K06724]
  132216039: class I histocompatibility antigen, Gogo-B*0102 alpha chain-like [K06751]
  132236579: MHC class II antigen [K06752]
  132236580: MHC class II antigen [K06752]
  132237447: MHC class II antigen [K06752]
  132237448: MHC class II antigen [K06752]
  132237449: MHC class II antigen [K06752]
  132237451: MHC class II antigen [K06752]
  132237453: MHC class II antigen [K06752]
  132237487: MHC class II antigen [K06752]
  132237489: MHC class II antigen [K06752]
  132237490: MHC class II antigen [K06752]
  132237496: MHC class II antigen [K06752]
  132237498: MHC class II antigen [K06752]
  132237499: MHC class II antigen [K06752]
  132237509: MHC class II antigen [K06752]
  IKBKB (132228611): inhibitor of nuclear factor kappa-B kinase subunit beta isoform X1 [K07209; EC 2.7.11.10]
  IKBKG (132224109): NF-kappa-B essential modulator isoform X1 [K07210]
  SLC2A1 (132231166): solute carrier family 2, facilitated glucose transporter member 1 isoform X1 [K07299]
  KRAS (132227384): GTPase KRas isoform X1 [K07827]
  NRAS (132221210): GTPase NRas [K07828]
  RAN (132222305): (RefSeq) GTP-binding nuclear protein Ran [K07936]
  ADCY1 (132211234): adenylate cyclase type 1 [K08041; EC 4.6.1.1]
  ADCY2 (132233655): adenylate cyclase type 2 isoform X1 [K08042; EC 4.6.1.1]
  ADCY3 (132213586): adenylate cyclase type 3 isoform X1 [K08043; EC 4.6.1.1]
  ADCY4 (132241024): adenylate cyclase type 4 isoform X1 [K08044; EC 4.6.1.1]
  ADCY5 (132230329): adenylate cyclase type 5 [K08045; EC 4.6.1.1]
  ADCY6 (132227516): adenylate cyclase type 6 isoform X1 [K08046; EC 4.6.1.1]
  ADCY7 (132217592): adenylate cyclase type 7 isoform X1 [K08047; EC 4.6.1.1]
  ADCY8 (132219755): adenylate cyclase type 8 isoform X1 [K08048; EC 4.6.1.1]
  ADCY9 (132233026): adenylate cyclase type 9 isoform X1 [K08049; EC 4.6.1.1]
  CANX (132234597): calnexin [K08054]
  B2M (132238072): beta-2-microglobulin [K08055]
  CALR (132234929): calreticulin [K08057]
  TRRAP (132235605): transformation/transcription domain-associated protein [K08874]
  CREB5 (132243073): cyclic AMP-responsive element-binding protein 5 [K09047]
  CREB3 (132212132): cyclic AMP-responsive element-binding protein 3 [K09048]
  CREB3L4 (132220968): cyclic AMP-responsive element-binding protein 3 [K09048]
  CREB3L3 (132235181): cyclic AMP-responsive element-binding protein 3 [K09048]
  CREB3L1 (132241220): cyclic AMP-responsive element-binding protein 3 [K09048]
  CREB3L2 (132242806): cyclic AMP-responsive element-binding protein 3 [K09048]
  ATF6B (132237692): cyclic AMP-dependent transcription factor ATF-6 beta [K09049]
  TCF3 (132235256): transcription factor E2-alpha [K09063]
  EGR1 (132235698): early growth response protein 1 [K09203]
  RELB (132216748): transcription factor RelB isoform X1 [K09253]
  132214421: homeobox protein MSX [K09341]
  MSX1 (132221632): homeobox protein MSX [K09341]
  MSX2 (132235982): homeobox protein MSX [K09341]
  E2F2 (132231543): transcription factor E2F2 [K09389]
  SPI1 (132241195): transcription factor PU.1 isoform X1 [K09438]
  CCND2 (132228041): G1/S-specific cyclin-D2 [K10151]
  CCND3 (132237332): G1/S-specific cyclin-D3 isoform X1 [K10152]
  TERT (132233635): telomerase reverse transcriptase [K11126; EC 2.7.7.49]
  JAK1 (132230981): tyrosine-protein kinase JAK1 [K11217; EC 2.7.10.2]
  JAK3 (132234824): Janus kinase 3 [K11218; EC 2.7.10.2]
  132218650: signal transducer and activator of transcription 5A [K11223]
  STAT5B (132218652): signal transducer and activator of transcription 5B [K11224]
  KAT5 (132241406): histone acetyltransferase HTATIP [K11304; EC 2.3.1.48]
  DLG1 (132230265): disks large homolog 1 isoform X1 [K12076]
  132211703: anaphase-promoting complex subunit 13 [K12456]
  ANAPC13 (132215541): anaphase-promoting complex subunit 13 [K12456]
  EGR2 (132214929): early growth response protein 2 [K12496]
  TGFB1 (132216839): transforming growth factor beta-1 proprotein [K13375]
  TGFB2 (132222581): transforming growth factor beta-2 proprotein isoform X1 [K13376]
  TGFB3 (132231120): transforming growth factor beta-3 proprotein [K13377]
  XPO1 (132213316): (RefSeq) exportin-1 isoform X1 [K14290]
  132230769: voltage-dependent anion-selective channel protein 2-like [K15040]
  VDAC3 (132228602): voltage-dependent anion channel protein 3 [K15041]
  RANBP3 (132235129): Ran-binding protein 3 [K15304]
  VAC14 (132217372): vacuole morphology and inheritance protein 14 [K15305]
  RANBP1 (132221675): Ran-binding protein 1 [K15306]
  MED29 (132216905): mRNA decay activator protein ZFP36 isoform X1 [K15308]
  CRTC1 (132234790): CREB-regulated transcription coactivator 1 [K15309]
  CRTC2 (132220950): CREB-regulated transcription coactivator 2 [K16333]
  CRTC3 (132222841): CREB-regulated transcription coactivator 3 [K16334]
  NFATC2 (132239239): nuclear factor of activated T-cells, cytoplasmic 2 isoform X1 [K17332]
  NFATC3 (132217428): nuclear factor of activated T-cells, cytoplasmic 3 isoform X1 [K17333]
  NFATC4 (132241102): nuclear factor of activated T-cells, cytoplasmic 4 [K17334]
  E2F1 (132239525): transcription factor E2F1 [K17454]
  CCNB2 (132236490): G2/mitotic-specific cyclin-B2 [K21770]
  ETS2 (132229880): protein C-ets-2 isoform X1 [K21932]
  SMAD3 (132235306): mothers against decapentaplegic homolog 3 isoform X1 [K23605]
  ANAPC15 (132240867): anaphase-promoting complex subunit 15 [K25228]
  ANAPC16 (132214851): anaphase-promoting complex subunit 16 [K25229]

This pathway is Human T-cell leukemia virus 1 infection - Myotis daubentonii (Daubenton's bat).
KEGG pathway mdt05166
Class: Human Diseases > Infectious disease: viral
